Porphyrin metabolism - Paracidovorax avenae
KEGG pathway aaa00860
Organism: Paracidovorax avenae (Prokaryotes > Bacteria > Betaproteobacteria > Paracidovorax)
The steps and any description are KEGG's general ones. This genome's genes are matched to them by orthology.
Class: Metabolism > Metabolism of cofactors and vitamins

Porphyrins are a group of chemical compounds with the backbone ring structure consisting of four linked pyrrole units. Metal complexes of porphyrins, as well as those of corrinoids with the one-carbon shorter ring structure, play important biological roles. They include iron-containing heme, magnesium-containing chlorophyll, nickel-containing coenzyme F430 and cobalt-containing cobamide (such as vitamin B12 coenzyme) as shown in this map.

Heme biosynthesis, plants and bacteria, glutamate => heme (module M00121, complete in this genome):
Step 1: L-Glutamate => L-Glutamyl-tRNA(Glu). tRNA(Glu) + L-Glutamate + ATP <=> L-Glutamyl-tRNA(Glu) + Diphosphate + AMP (R05578, EC 6.1.1.17). Catalysed by glutamyl-tRNA synthetase: Acav_1804.
Step 2: L-Glutamyl-tRNA(Glu) => (S)-4-Amino-5-oxopentanoate. L-Glutamyl-tRNA(Glu) + NADPH + H+ <=> (S)-4-Amino-5-oxopentanoate + tRNA(Glu) + NADP+ (R04109, EC 1.2.1.70). Catalysed by glutamyl-tRNA reductase: Acav_3581.
Step 3: (S)-4-Amino-5-oxopentanoate => 5-Aminolevulinate. 5-Aminolevulinate <=> (S)-4-Amino-5-oxopentanoate (R02272, EC 5.4.3.8). Catalysed by glutamate-1-semialdehyde 2,1-aminomutase: Acav_0847, Acav_1055.
Step 4: 5-Aminolevulinate => Porphobilinogen. 2 5-Aminolevulinate <=> Porphobilinogen + 2 H2O (R00036, EC 4.2.1.24). Catalysed by porphobilinogen synthase: Acav_0395.
Step 5: Porphobilinogen => Hydroxymethylbilane. 4 Porphobilinogen + H2O <=> Hydroxymethylbilane + 4 Ammonia (R00084, EC 2.5.1.61). Catalysed by hydroxymethylbilane synthase: Acav_3163.
Step 6: Hydroxymethylbilane => Uroporphyrinogen III. Hydroxymethylbilane <=> Uroporphyrinogen III + H2O (R03165, EC 4.2.1.75). Catalysed by uroporphyrinogen-III synthase: Acav_3164.
Step 7: Uroporphyrinogen III => Coproporphyrinogen III. Uroporphyrinogen III <=> Coproporphyrinogen III + 4 CO2 (R03197, EC 4.1.1.37). Catalysed by uroporphyrinogen decarboxylase: Acav_4366.
Step 8: Coproporphyrinogen III => Protoporphyrinogen IX. Coproporphyrinogen III + Oxygen <=> Protoporphyrinogen IX + 2 CO2 + 2 H2O (R03220, EC 1.3.3.3). Catalysed by coproporphyrinogen III oxidase: Acav_2057. Alternatively: Coproporphyrinogen III + 2 S-Adenosyl-L-methionine <=> Protoporphyrinogen IX + 2 CO2 + 2 L-Methionine + 2 5'-Deoxyadenosine (R06895, EC 1.3.98.3). Catalysed by oxygen-independent coproporphyrinogen III oxidase: Acav_1571.
Step 9: Protoporphyrinogen IX => Protoporphyrin. Protoporphyrinogen IX + 3 Acceptor <=> Protoporphyrin + 3 Reduced acceptor (R12605, EC 1.3.99.-). Catalysed by protoporphyrinogen IX oxidase: Acav_0396.
Step 10: Protoporphyrin => Heme. Protoporphyrin + Fe2+ <=> Heme + 2 H+ (R00310, EC 4.98.1.1). Catalysed by protoporphyrin/coproporphyrin ferrochelatase: Acav_2297.

Cobalamin biosynthesis, cobyrinate a,c-diamide => cobalamin (module M00122, complete in this genome):
Step 1: Cob(II)yrinate a,c diamide => Adenosyl cobyrinate a,c diamide. 2 ATP + 2 Cob(II)yrinate a,c diamide + [Reduced NADPH---hemoprotein reductase] <=> 2 Triphosphate + 2 Adenosyl cobyrinate a,c diamide + [Oxidized NADPH---hemoprotein reductase] (R12184, EC 2.5.1.17). Catalysed by cob(I)alamin adenosyltransferase: Acav_0124; cob(I)alamin adenosyltransferase: Acav_1583.
Step 2: Adenosyl cobyrinate a,c diamide => Adenosyl cobyrinate hexaamide. Adenosyl cobyrinate a,c diamide + 4 L-Glutamine + 4 ATP + 4 H2O <=> Adenosyl cobyrinate hexaamide + 4 L-Glutamate + 4 Orthophosphate + 4 ADP (R05225, EC 6.3.5.10). Catalysed by adenosylcobyric acid synthase: Acav_1590.
Step 3: Adenosyl cobyrinate hexaamide => Adenosyl cobinamide. ATP + Adenosyl cobyrinate hexaamide + (R)-1-Aminopropan-2-ol <=> ADP + Orthophosphate + Adenosyl cobinamide (R07302, EC 6.3.1.10). Catalysed by adenosylcobinamide-phosphate synthase: Acav_1585, Acav_3271.
Step 4: Adenosyl cobinamide => Adenosyl cobinamide phosphate. Adenosyl cobinamide + ATP <=> Adenosyl cobinamide phosphate + ADP (R05221, EC 2.7.1.156). Catalysed by adenosylcobinamide kinase / adenosylcobinamide-phosphate guanylyltransferase: Acav_1579. Alternatively: Adenosyl cobinamide + GTP <=> Adenosyl cobinamide phosphate + GDP (R06558, EC 2.7.1.156). Catalysed by adenosylcobinamide kinase / adenosylcobinamide-phosphate guanylyltransferase: Acav_1579.
Alternative to steps 3-4: Adenosyl cobyrinate hexaamide => Adenosyl cobinamide phosphate. Adenosyl cobyrinate hexaamide + D-1-Aminopropan-2-ol O-phosphate + ATP <=> Adenosyl cobinamide phosphate + ADP + Orthophosphate (R06529, EC 6.3.1.10). Catalysed by adenosylcobinamide-phosphate synthase: Acav_1585, Acav_3271.
Step 5: Adenosyl cobinamide phosphate => Adenosine-GDP-cobinamide. Adenosyl cobinamide phosphate + GTP <=> Adenosine-GDP-cobinamide + Diphosphate (R05222, EC 2.7.7.62). Catalysed by adenosylcobinamide kinase / adenosylcobinamide-phosphate guanylyltransferase: Acav_1579.
Step 6: New starting compound: Dimethylbenzimidazole => N1-(5-Phospho-alpha-D-ribosyl)-5,6-dimethylbenzimidazole. Nicotinate D-ribonucleotide + Dimethylbenzimidazole <=> Nicotinate + N1-(5-Phospho-alpha-D-ribosyl)-5,6-dimethylbenzimidazole + H+ (R04148, EC 2.4.2.21). Catalysed by nicotinate-nucleotide--dimethylbenzimidazole phosphoribosyltransferase: Acav_1591.
Step 7: N1-(5-Phospho-alpha-D-ribosyl)-5,6-dimethylbenzimidazole => alpha-Ribazole. N1-(5-Phospho-alpha-D-ribosyl)-5,6-dimethylbenzimidazole + H2O <=> alpha-Ribazole + Orthophosphate (R04594, EC 3.1.3.73). Catalysed by alpha-ribazole phosphatase: Acav_0879.
Step 8: Adenosine-GDP-cobinamide + alpha-Ribazole => Cobamide coenzyme. Cobamide coenzyme + GMP <=> Adenosine-GDP-cobinamide + alpha-Ribazole (R05223, EC 2.7.8.26). Catalysed by adenosylcobinamide-GDP ribazoletransferase: Acav_0880.

Cobalamin biosynthesis, anaerobic, uroporphyrinogen III => sirohydrochlorin => cobyrinate a,c-diamide (module M00924, partly present):
Step 1: Uroporphyrinogen III => Precorrin 2. 2 S-Adenosyl-L-methionine + Uroporphyrinogen III <=> 2 S-Adenosyl-L-homocysteine + Precorrin 2 (R03194, EC 2.1.1.107). Catalysed by uroporphyrin-III C-methyltransferase: Acav_3051; uroporphyrin-III C-methyltransferase: Acav_3165.
Step 2: Precorrin 2 => Sirohydrochlorin. Reaction R03947. No gene is listed for this step.
Step 3: Sirohydrochlorin => Cobalt-sirohydrochlorin. Sirohydrochlorin + Cobalt ion <=> Cobalt-sirohydrochlorin + 2 H+ (R05807, EC 4.99.1.3). Catalysed by sirohydrochlorin cobaltochelatase: Acav_2090, Acav_0089.
Step 4: Cobalt-sirohydrochlorin => Cobalt-factor III. Cobalt-sirohydrochlorin + S-Adenosyl-L-methionine <=> Cobalt-factor III + S-Adenosyl-L-homocysteine (R05808, EC 2.1.1.151). Catalysed by precorrin-2/cobalt-factor-2 C20-methyltransferase: Acav_0093.
Step 5: Cobalt-factor III => Cobalt-precorrin 4. S-Adenosyl-L-methionine + Cobalt-factor III + Reduced acceptor <=> S-Adenosyl-L-homocysteine + Cobalt-precorrin 4 + Acceptor (R11580, EC 2.1.1.272). Catalysed by precorrin-3B C17-methyltransferase / cobalt-factor III methyltransferase: Acav_0097.
Step 6: Cobalt-precorrin 4 => Cobalt-precorrin 5A. Cobalt-precorrin 4 + S-Adenosyl-L-methionine <=> Cobalt-precorrin 5A + S-Adenosyl-L-homocysteine (R05810, EC 2.1.1.271). Catalysed by precorrin-4/cobalt-precorrin-4 C11-methyltransferase: Acav_0088.
Step 7: Cobalt-precorrin 5A => Cobalt-precorrin 5B. Cobalt-precorrin 5A + H2O <=> Cobalt-precorrin 5B + Acetaldehyde (R07772, EC 3.7.1.12). Catalysed by cobalt-precorrin 5A hydrolase: Acav_0094, Acav_0095.
Step 8: Cobalt-precorrin 5B => Cobalt-precorrin 6. Cobalt-precorrin 5B + S-Adenosyl-L-methionine <=> Cobalt-precorrin 6 + S-Adenosyl-L-homocysteine (R07773, EC 2.1.1.195). Catalysed by cobalt-precorrin-5B (C1)-methyltransferase: Acav_0091.
Step 9: Cobalt-precorrin 6 => Cobalt-dihydro-precorrin 6. Reaction R05812. No gene is listed for this step.
Step 10: Cobalt-dihydro-precorrin 6 => Cobalt-precorrin 7. Cobalt-dihydro-precorrin 6 + S-Adenosyl-L-methionine <=> Cobalt-precorrin 7 + S-Adenosyl-L-homocysteine + CO2 (R07774, EC 2.1.1.196). Catalysed by precorrin-6B C5,15-methyltransferase / cobalt-precorrin-6B C5,C15-methyltransferase: Acav_0092.
Step 11: Cobalt-precorrin 7 => Cobalt-precorrin 8. Cobalt-precorrin 7 + S-Adenosyl-L-methionine <=> Cobalt-precorrin 8 + S-Adenosyl-L-homocysteine (R07775, EC 2.1.1.289). Catalysed by precorrin-6B C5,15-methyltransferase / cobalt-precorrin-6B C5,C15-methyltransferase: Acav_0092.
Step 12: Cobalt-precorrin 8 <=> Cobyrinate (R05814, EC 5.4.99.60). Catalysed by precorrin-8X/cobalt-precorrin-8 methylmutase: Acav_0090.
Step 13: Cobyrinate => Cob(II)yrinate a,c diamide. Cobyrinate + 2 L-Glutamine + 2 ATP + 2 H2O <=> Cob(II)yrinate a,c diamide + 2 L-Glutamate + 2 ADP + 2 Orthophosphate (R05815, EC 6.3.5.11). Catalysed by cobyrinic acid a,c-diamide synthase: Acav_1578.

Cobalamin biosynthesis, aerobic, uroporphyrinogen III => precorrin 2 => cobyrinate a,c-diamide (module M00925, partly present):
Step 1: Uroporphyrinogen III => Precorrin 2. Reaction R03194 (Acav_3051, Acav_3165), as in step 1 of module M00924.
Step 2: Precorrin 2 => Precorrin 3A. S-Adenosyl-L-methionine + Precorrin 2 <=> S-Adenosyl-L-homocysteine + Precorrin 3A + H+ (R03948, EC 2.1.1.130). Catalysed by precorrin-2/cobalt-factor-2 C20-methyltransferase: Acav_0093.
Step 3: Precorrin 3A => Precorrin 3B. Reaction R05217. No gene is listed for this step.
Step 4: Precorrin 3B => Precorrin 4. S-Adenosyl-L-methionine + Precorrin 3B <=> S-Adenosyl-L-homocysteine + Precorrin 4 (R05180, EC 2.1.1.131). Catalysed by precorrin-3B C17-methyltransferase / cobalt-factor III methyltransferase: Acav_0097.
Step 5: Precorrin 4 => Precorrin 5. S-Adenosyl-L-methionine + Precorrin 4 <=> S-Adenosyl-L-homocysteine + Precorrin 5 (R05181, EC 2.1.1.133). Catalysed by precorrin-4/cobalt-precorrin-4 C11-methyltransferase: Acav_0088.
Step 6: Precorrin 5 => Precorrin 6X. Reaction R05219. No gene is listed for this step.
Step 7: Precorrin 6X => Precorrin 6Y. Reaction R05150. No gene is listed for this step.
Step 8: Precorrin 6Y => Precorrin 8X. 2 S-Adenosyl-L-methionine + Precorrin 6Y <=> 2 S-Adenosyl-L-homocysteine + Precorrin 8X + CO2 (R05149, EC 2.1.1.132). Catalysed by precorrin-6B C5,15-methyltransferase / cobalt-precorrin-6B C5,C15-methyltransferase: Acav_0092.
Step 9: Precorrin 8X <=> Hydrogenobyrinate (R05177, EC 5.4.99.61). Catalysed by precorrin-8X/cobalt-precorrin-8 methylmutase: Acav_0090.
Step 10: Hydrogenobyrinate => Hydrogenobyrinate a,c diamide. Hydrogenobyrinate + 2 L-Glutamine + 2 ATP + 2 H2O <=> Hydrogenobyrinate a,c diamide + 2 Orthophosphate + 2 L-Glutamate + 2 ADP (R05224, EC 6.3.5.9). Catalysed by cobyrinic acid a,c-diamide synthase: Acav_1578.
Step 11: Hydrogenobyrinate a,c diamide => Cob(II)yrinate a,c diamide. Reaction R05227. No gene is listed for this step.

Further reactions:
Coproporphyrin III => Fe-coproporphyrin III. Fe-coproporphyrin III + 2 H+ <=> Coproporphyrin III + Fe2+ (R11329, EC 4.99.1.9). Catalysed by protoporphyrin/coproporphyrin ferrochelatase: Acav_2297.
Cob(I)yrinate a,c diamide => Adenosyl cobyrinate a,c diamide. Cob(I)yrinate a,c diamide + ATP <=> Adenosyl cobyrinate a,c diamide + Triphosphate (R05220, EC 2.5.1.17). Catalysed by cob(I)alamin adenosyltransferase: Acav_0124; cob(I)alamin adenosyltransferase: Acav_1583.
Uroporphyrinogen I => Coproporphyrinogen I. Uroporphyrinogen I <=> Coproporphyrinogen I + 4 CO2 (R04972, EC 4.1.1.37). Catalysed by uroporphyrinogen decarboxylase: Acav_4366.
Fe2+ => Fe3+. Oxygen + 4 Fe2+ + 4 H+ <=> 4 Fe3+ + 2 H2O (R00078, EC 1.16.3.1). Catalysed by bacterioferritin: Acav_3774, Acav_1544, Acav_1408.
Heme => Heme O. Heme + H2O + trans,trans-Farnesyl diphosphate <=> Heme O + Diphosphate (R07411, EC 2.5.1.141). Catalysed by heme o synthase: Acav_3793.
Heme O => Heme A. Heme O + H2O + 2 Acceptor <=> Heme A + 2 Reduced acceptor (R07412, EC 1.17.99.9). Catalysed by heme a synthase: Acav_3794.
Cob(I)alamin => Cobamide coenzyme. ATP + Cob(I)alamin <=> Triphosphate + Cobamide coenzyme (R01492, EC 2.5.1.17). Catalysed by cob(I)alamin adenosyltransferase: Acav_0124; cob(I)alamin adenosyltransferase: Acav_1583.
Cobinamide => Adenosyl cobinamide. ATP + Cobinamide <=> Triphosphate + Adenosyl cobinamide (R07268, EC 2.5.1.17). Catalysed by cob(I)alamin adenosyltransferase: Acav_0124; cob(I)alamin adenosyltransferase: Acav_1583.

Modules complete in this genome:
Heme biosynthesis, plants and bacteria, glutamate => heme (M00121)
Cobalamin biosynthesis, cobyrinate a,c-diamide => cobalamin (M00122)
